Lipid metabolism > lipid trafficking > endoplasmic reticulum-plastid lipid transfer > long-chain acyl-CoA synthetase (LACS9)
Zea mays, MapMan bin assignment (MapMan store resource 537)

Identifier: 5.7.3.5
Parent bin: Lipid metabolism > lipid trafficking > endoplasmic reticulum-plastid lipid transfer

Genes assigned to this bin (4):
- LOC100285568 (uncharacterized LOC100285568)
- LOC100304373 (uncharacterized LOC100304373)
- LOC103654554 (long chain acyl-CoA synthetase 9, chloroplastic)
- LOC103640823 (long chain acyl-CoA synthetase 9, chloroplastic)
